Pathway: Vancomycin resistance - Weissella viridescens
KEGG pathway wvr01502
Organism: Weissella viridescens (Prokaryotes > Bacteria > Bacilli > Weissella)
Derived from the reference map by orthology, which does not show that the pathway is active here.
Class: Human Diseases > Drug resistance: antimicrobial

Genes
* IE337_02310: D-alanine--D-alanine ligase [K01921; EC 6.3.2.4]
* alr (IE337_04535): alanine racemase [K01775; EC 5.1.1.1]
* alr (IE337_07125): alanine racemase [K01775; EC 5.1.1.1]
* IE337_06915: UDP-N-acetylmuramoyl-tripeptide--D-alanyl-D-alanine ligase [K01929; EC 6.3.2.10]
* IE337_02790: phospho-N-acetylmuramoyl-pentapeptide-transferase [K01000; EC 2.7.8.13]
* murG (IE337_02800): undecaprenyldiphospho-muramoylpentapeptide beta-N-acetylglucosaminyltransferase [K02563; EC 2.4.1.227]
